Organism: Renibacterium salmoninarum ATCC 33209. Proteins placed by automatic annotation (unreviewed entries).

Member: tRNA-guanosine(34) preQ1 transglycosylase (EC 2.4.2.29). Genes: tgt (RSal33209_3502, A9WVJ0)
  7-aminomethyl-7-carbaguanine + guanosine(34) in tRNA = 7-aminomethyl-7-carbaguanosine(34) in tRNA + guanine [RHEA:24104]

Pathway: tRNA-queuosine biosynthesis (trna modification) in Renibacterium salmoninarum ATCC 33209.
